Lipoprotein biosynthesis (signal peptide cleavage) in Christiangramia flava JLT2011

Class: Protein modification. Proteins placed by automatic annotation (unreviewed entries).

Other members. Genes: lspA (GRFL_1263, A0A1L7I2Z9), lspA (GRFL_3424, A0A1L7I971)
